# Carbon fixation in photosynthetic organisms - Rhodocaloribacter litoris
KEGG pathway rlo00710
Organism: Rhodocaloribacter litoris (Prokaryotes > Bacteria > Rhodothermota > Rhodocaloribacter)
Genes are placed on KEGG's reference pathway by orthology. The organism may not use every step.
Only part of this genome's gene assignments is listed here.
Class: Metabolism > Energy metabolism

CAM (Crassulacean acid metabolism), dark (module M00168, complete in this genome)
Step 1: Phosphoenolpyruvate + CO2 => Oxaloacetate. Orthophosphate + Oxaloacetate <=> H2O + Phosphoenolpyruvate + CO2 (R00345, EC 4.1.1.31). Catalysed by phosphoenolpyruvate carboxylase: ppc (GQ464_014660).
Step 2: Oxaloacetate => (S)-Malate. (S)-Malate + NAD+ <=> Oxaloacetate + NADH + H+ (R00342, EC 1.1.1.37). Catalysed by malate dehydrogenase: mdh (GQ464_012250).

Reductive pentose phosphate cycle (Calvin cycle) (module M00165, partly present)
Step 1: CO2 + D-Ribulose 1,5-bisphosphate => 3-Phospho-D-glycerate. Reaction R00024.
Step 2: 3-Phospho-D-glycerate => 3-Phospho-D-glyceroyl phosphate. ATP + 3-Phospho-D-glycerate <=> ADP + 3-Phospho-D-glyceroyl phosphate (R01512, EC 2.7.2.3). Catalysed by phosphoglycerate kinase: GQ464_000300.
Step 3: 3-Phospho-D-glyceroyl phosphate => D-Glyceraldehyde 3-phosphate. D-Glyceraldehyde 3-phosphate + Orthophosphate + NAD+ <=> 3-Phospho-D-glyceroyl phosphate + NADH + H+ (R01061, EC 1.2.1.12). Catalysed by glyceraldehyde 3-phosphate dehydrogenase (phosphorylating): gap (GQ464_000295).
Step 4: D-Glyceraldehyde 3-phosphate <=> Glycerone phosphate (R01015, EC 5.3.1.1). Catalysed by triosephosphate isomerase (TIM): tpiA (GQ464_018125).
Step 5: D-Glyceraldehyde 3-phosphate + Glycerone phosphate => D-Fructose 1,6-bisphosphate. D-Fructose 1,6-bisphosphate <=> Glycerone phosphate + D-Glyceraldehyde 3-phosphate (R01068, EC 4.1.2.13). Catalysed by fructose-bisphosphate aldolase, class I: GQ464_000920.
Step 6: D-Fructose 1,6-bisphosphate => D-Fructose 6-phosphate. D-Fructose 1,6-bisphosphate + H2O <=> D-Fructose 6-phosphate + Orthophosphate (R00762, EC 3.1.3.11). Catalysed by fructose-1,6-bisphosphatase I: fbp (GQ464_018385).
Step 7: D-Fructose 6-phosphate + D-Glyceraldehyde 3-phosphate <=> D-Erythrose 4-phosphate + D-Xylulose 5-phosphate (R01067, EC 2.2.1.1). Catalysed by transketolase: tkt (GQ464_002070).
Step 8: D-Erythrose 4-phosphate + Glycerone phosphate => Sedoheptulose 1,7-bisphosphate. Sedoheptulose 1,7-bisphosphate <=> Glycerone phosphate + D-Erythrose 4-phosphate (R01829, EC 4.1.2.13). Catalysed by fructose-bisphosphate aldolase, class I: GQ464_000920.
Step 9: From the product of step 7: D-Erythrose 4-phosphate + D-Fructose 6-phosphate => Sedoheptulose 7-phosphate + D-Glyceraldehyde 3-phosphate. Sedoheptulose 7-phosphate + D-Glyceraldehyde 3-phosphate <=> D-Erythrose 4-phosphate + D-Fructose 6-phosphate (R08575, EC 2.2.1.2). Catalysed by transaldolase: fsa (GQ464_000535).
Step 10: From the product of step 8: Sedoheptulose 1,7-bisphosphate => Sedoheptulose 7-phosphate. Reaction R01845.
Step 11: Sedoheptulose 7-phosphate + D-Glyceraldehyde 3-phosphate <=> D-Ribose 5-phosphate + D-Xylulose 5-phosphate (R01641, EC 2.2.1.1). Catalysed by transketolase: tkt.
Step 12: D-Ribose 5-phosphate <=> D-Ribulose 5-phosphate (R01056, EC 5.3.1.6). Catalysed by ribose 5-phosphate isomerase A: rpiA (GQ464_011920); ribose 5-phosphate isomerase B: rpiB (GQ464_015025).
Step 13: From the product of step 11: D-Xylulose 5-phosphate => D-Ribulose 5-phosphate. D-Ribulose 5-phosphate <=> D-Xylulose 5-phosphate (R01529, EC 5.1.3.1). Catalysed by ribulose-phosphate 3-epimerase: rpe (GQ464_014355).
Step 14: D-Ribulose 5-phosphate => D-Ribulose 1,5-bisphosphate. Reaction R01523.

Further reactions
  Pyruvate => Phosphoenolpyruvate. ATP + Pyruvate + Orthophosphate <=> AMP + Phosphoenolpyruvate + Diphosphate (R00206, EC 2.7.9.1). Catalysed by pyruvate, orthophosphate dikinase: ppdK (GQ464_001770).
  Oxaloacetate => Phosphoenolpyruvate. ATP + Oxaloacetate <=> ADP + Phosphoenolpyruvate + CO2 (R00341, EC 4.1.1.49). Catalysed by phosphoenolpyruvate carboxykinase (ATP): pckA (GQ464_018150).

Modules complete in this genome
  CAM (Crassulacean acid metabolism), dark (M00168)
